# Lipoic acid metabolism - Triplophysa rosa
KEGG pathway tros00785
Organism: Triplophysa rosa (Eukaryotes > Animals > Fishes > Cypriniformes)
The steps and any description are KEGG's general ones. This genome's genes are matched to them by orthology.
Class: Metabolism > Metabolism of cofactors and vitamins

## Pyruvate oxidation, pyruvate => acetyl-CoA (module M00307, complete in this genome)
1) Pyruvate + Thiamin diphosphate => 2-(alpha-Hydroxyethyl)thiamine diphosphate. Pyruvate + Thiamin diphosphate <=> 2-(alpha-Hydroxyethyl)thiamine diphosphate + CO2 (R00014, EC 1.2.4.1). Catalysed by pyruvate dehydrogenase E1 component subunit alpha: pdha1a (130547986); pyruvate dehydrogenase E1 component subunit beta: pdhb (130548790).
2) 2-(alpha-Hydroxyethyl)thiamine diphosphate + Enzyme N6-(lipoyl)lysine <=> [Dihydrolipoyllysine-residue acetyltransferase] S-acetyldihydrolipoyllysine + Thiamin diphosphate (R03270, EC 1.2.4.1). Catalysed by pyruvate dehydrogenase E1 component subunit alpha: pdha1a; pyruvate dehydrogenase E1 component subunit beta: pdhb.
3) [Dihydrolipoyllysine-residue acetyltransferase] S-acetyldihydrolipoyllysine => Acetyl-CoA + Enzyme N6-(dihydrolipoyl)lysine. Acetyl-CoA + Enzyme N6-(dihydrolipoyl)lysine <=> CoA + [Dihydrolipoyllysine-residue acetyltransferase] S-acetyldihydrolipoyllysine (R02569, EC 2.3.1.12). Catalysed by pyruvate dehydrogenase E2 component (dihydrolipoyllysine-residue acetyltransferase): dlat (130570043).
- Alternative to steps 1-3: Pyruvate => Acetyl-CoA. Pyruvate + CoA + NAD+ <=> Acetyl-CoA + CO2 + NADH + H+ (R00209, EC 1.2.1.104). Catalysed by pyruvate dehydrogenase E1 component subunit alpha: pdha1a; pyruvate dehydrogenase E1 component subunit beta: pdhb; dihydrolipoyl dehydrogenase: dldh (130551749); pyruvate dehydrogenase E2 component (dihydrolipoyllysine-residue acetyltransferase): dlat.
4) Enzyme N6-(dihydrolipoyl)lysine <=> Enzyme N6-(lipoyl)lysine. Enzyme N6-(dihydrolipoyl)lysine + NAD+ <=> Enzyme N6-(lipoyl)lysine + NADH + H+ (R07618, EC 1.8.1.4). Catalysed by dihydrolipoyl dehydrogenase: dldh.

## Glycine cleavage system (module M00621, complete in this genome)
1) Glycine + Lipoylprotein <=> [Protein]-S8-aminomethyldihydrolipoyllysine + CO2 (R03425, EC 1.4.4.2). Catalysed by glycine cleavage system P protein (glycine dehydrogenase): gldc (130564798).
2) [Protein]-S8-aminomethyldihydrolipoyllysine + Tetrahydrofolate <=> Dihydrolipoylprotein + 5,10-Methylenetetrahydrofolate + Ammonia (R04125, EC 2.1.2.10). Catalysed by glycine cleavage system T protein (aminomethyltransferase): amt (130567858).
3) Dihydrolipoylprotein <=> Lipoylprotein. Dihydrolipoylprotein + NAD+ <=> Lipoylprotein + NADH + H+ (R03815, EC 1.8.1.4). Catalysed by dihydrolipoyl dehydrogenase: dldh.
4) From the substrate of step 2: Glycine + Tetrahydrofolate => Ammonia + 5,10-Methylenetetrahydrofolate. Glycine + Tetrahydrofolate + NAD+ <=> 5,10-Methylenetetrahydrofolate + Ammonia + CO2 + NADH + H+ (R01221, EC 1.4.1.27). Catalysed by glycine cleavage system P protein (glycine dehydrogenase): gldc; dihydrolipoyl dehydrogenase: dldh; glycine cleavage system T protein (aminomethyltransferase): amt; glycine cleavage system H protein: gcshb (130561014), gcsha (130562906).

## Lipoic acid biosynthesis, animals and bacteria, octanoyl-ACP => dihydrolipoyl-H => dihydrolipoyl-E2 (module M00883, complete in this genome)
1) Octanoyl-[acp] => [Glycine cleavage system H]-N6-octanoyl-L-lysine. Octanoyl-[acp] + Glycine cleavage system H <=> [Glycine cleavage system H]-N6-octanoyl-L-lysine + Acyl-carrier protein (R12428, EC 2.3.1.181). Catalysed by lipoyl(octanoyl) transferase 2: lipt2 (130564805).
2) [Glycine cleavage system H]-N6-octanoyl-L-lysine => Dihydrolipoylprotein. [Glycine cleavage system H]-N6-octanoyl-L-lysine + [Fe-S] cluster scaffold protein carrying a [4Fe-4S]2+ cluster + 2 S-Adenosyl-L-methionine + 2 Reduced [2Fe-2S] ferredoxin + 8 H+ <=> Dihydrolipoylprotein + [Fe-S] cluster scaffold protein + 2 Hydrogen sulfide + 4 Fe2+ + 2 L-Methionine + 2 5'-Deoxyadenosine + 2 Oxidized [2Fe-2S] ferredoxin (R12424, EC 2.8.1.8). Catalysed by lipoyl synthase: lias (130553541).
3) Dihydrolipoylprotein => Enzyme N6-(dihydrolipoyl)lysine. Dihydrolipoylprotein + Lipoyl-carrier protein E2 <=> Glycine cleavage system H + Enzyme N6-(dihydrolipoyl)lysine (R12432, EC 2.3.1.204). Catalysed by lipoyltransferase 1: lipt1 (130553399).

## Lipoic acid biosynthesis, plants and bacteria, octanoyl-ACP => dihydrolipoyl-E2/H (module M00881, partly present)
1) Octanoyl-[acp] => [Lipoyl-carrier protein E2]-N6-octanoyl-L-lysine. Octanoyl-[acp] + Lipoyl-carrier protein E2 <=> [Lipoyl-carrier protein E2]-N6-octanoyl-L-lysine + Acyl-carrier protein (R12427, EC 2.3.1.181). Catalysed by lipoyltransferase 1: lipt1.
2) [Lipoyl-carrier protein E2]-N6-octanoyl-L-lysine => Enzyme N6-(dihydrolipoyl)lysine. [Lipoyl-carrier protein E2]-N6-octanoyl-L-lysine + [Fe-S] cluster scaffold protein carrying a [4Fe-4S]2+ cluster + 2 S-Adenosyl-L-methionine + 2 Reduced [2Fe-2S] ferredoxin + 8 H+ <=> Enzyme N6-(dihydrolipoyl)lysine + [Fe-S] cluster scaffold protein + 2 Hydrogen sulfide + 4 Fe2+ + 2 L-Methionine + 2 5'-Deoxyadenosine + 2 Oxidized [2Fe-2S] ferredoxin (R12423, EC 2.8.1.8). Catalysed by lipoyl synthase: lias.
3) From the substrate of step 1: Octanoyl-[acp] => [Glycine cleavage system H]-N6-octanoyl-L-lysine. Reaction R12428 (lipt2), as in step 1 of module M00883.
4) [Glycine cleavage system H]-N6-octanoyl-L-lysine => Dihydrolipoylprotein. Reaction R12424 (lias), as in step 2 of module M00883.

## Further reactions
- Links Enzyme N6-(dihydrolipoyl)lysine + 2-Methylpropanoyl-CoA and [Dihydrolipoyllysine-residue (2-methylpropanoyl)transferase] S-(2-methylpropanoyl)dihydrolipoyllysine. 2-Methylpropanoyl-CoA + Enzyme N6-(dihydrolipoyl)lysine <=> CoA + [Dihydrolipoyllysine-residue (2-methylpropanoyl)transferase] S-(2-methylpropanoyl)dihydrolipoyllysine (R02662, EC 2.3.1.168). Catalysed by 2-oxoisovalerate dehydrogenase E2 component (dihydrolipoyl transacylase): dbt (130548786), 130554602.
- Links Enzyme N6-(dihydrolipoyl)lysine + (S)-2-Methylbutanoyl-CoA and [Dihydrolipoyllysine-residue (2-methylpropanoyl)transferase] S-(2-methylbutanoyl)dihydrolipoyllysine. (S)-2-Methylbutanoyl-CoA + Enzyme N6-(dihydrolipoyl)lysine <=> CoA + [Dihydrolipoyllysine-residue (2-methylpropanoyl)transferase] S-(2-methylbutanoyl)dihydrolipoyllysine (R03174, EC 2.3.1.168). Catalysed by 2-oxoisovalerate dehydrogenase E2 component (dihydrolipoyl transacylase): dbt, 130554602.
- Links Enzyme N6-(dihydrolipoyl)lysine + 3-Methylbutanoyl-CoA and [Dihydrolipoyllysine-residue (2-methylpropanoyl)transferase] S-(3-methylbutanoyl)dihydrolipoyllysine. 3-Methylbutanoyl-CoA + Enzyme N6-(dihydrolipoyl)lysine <=> CoA + [Dihydrolipoyllysine-residue (2-methylpropanoyl)transferase] S-(3-methylbutanoyl)dihydrolipoyllysine (R04097, EC 2.3.1.168). Catalysed by 2-oxoisovalerate dehydrogenase E2 component (dihydrolipoyl transacylase): dbt, 130554602.
- 2-Oxoglutarate + Thiamin diphosphate => 3-Carboxy-1-hydroxypropyl-ThPP. 2-Oxoglutarate + Thiamin diphosphate <=> 3-Carboxy-1-hydroxypropyl-ThPP + CO2 (R00621, EC 1.2.4.2). Catalysed by 2-oxoglutarate dehydrogenase E1 component: ogdhb (130546021), ogdhl (130559377), ogdha (130567613).
- 3-Carboxy-1-hydroxypropyl-ThPP + Enzyme N6-(lipoyl)lysine <=> [Dihydrolipoyllysine-residue succinyltransferase] S-succinyldihydrolipoyllysine + Thiamin diphosphate (R03316, EC 1.2.4.2). Catalysed by 2-oxoglutarate dehydrogenase E1 component: ogdhb, ogdhl, ogdha.
- Links Thiamin diphosphate + 3-Methyl-2-oxobutanoic acid and 2-Methyl-1-hydroxypropyl-ThPP. 3-Methyl-2-oxobutanoic acid + Thiamin diphosphate <=> 2-Methyl-1-hydroxypropyl-ThPP + CO2 (R07599, EC 1.2.4.4). Catalysed by 2-oxoisovalerate dehydrogenase E1 component subunit alpha: bckdha (130562768).
- Links 2-Methyl-1-hydroxypropyl-ThPP + Enzyme N6-(lipoyl)lysine and Thiamin diphosphate + [Dihydrolipoyllysine-residue (2-methylpropanoyl)transferase] S-(2-methylpropanoyl)dihydrolipoyllysine. 2-Methyl-1-hydroxypropyl-ThPP + Enzyme N6-(lipoyl)lysine <=> [Dihydrolipoyllysine-residue (2-methylpropanoyl)transferase] S-(2-methylpropanoyl)dihydrolipoyllysine + Thiamin diphosphate (R07600, EC 1.2.4.4). Catalysed by 2-oxoisovalerate dehydrogenase E1 component subunit alpha: bckdha.
- Links Thiamin diphosphate + 4-Methyl-2-oxopentanoate and 3-Methyl-1-hydroxybutyl-ThPP. 4-Methyl-2-oxopentanoate + Thiamin diphosphate <=> 3-Methyl-1-hydroxybutyl-ThPP + CO2 (R07601, EC 1.2.4.4). Catalysed by 2-oxoisovalerate dehydrogenase E1 component subunit alpha: bckdha.
- Links 3-Methyl-1-hydroxybutyl-ThPP + Enzyme N6-(lipoyl)lysine and Thiamin diphosphate + [Dihydrolipoyllysine-residue (2-methylpropanoyl)transferase] S-(3-methylbutanoyl)dihydrolipoyllysine. 3-Methyl-1-hydroxybutyl-ThPP + Enzyme N6-(lipoyl)lysine <=> [Dihydrolipoyllysine-residue (2-methylpropanoyl)transferase] S-(3-methylbutanoyl)dihydrolipoyllysine + Thiamin diphosphate (R07602, EC 1.2.4.4). Catalysed by 2-oxoisovalerate dehydrogenase E1 component subunit alpha: bckdha.
- Links Thiamin diphosphate + (S)-3-Methyl-2-oxopentanoic acid and 2-Methyl-1-hydroxybutyl-ThPP. (S)-3-Methyl-2-oxopentanoic acid + Thiamin diphosphate <=> 2-Methyl-1-hydroxybutyl-ThPP + CO2 (R07603, EC 1.2.4.4). Catalysed by 2-oxoisovalerate dehydrogenase E1 component subunit alpha: bckdha.
- Links 2-Methyl-1-hydroxybutyl-ThPP + Enzyme N6-(lipoyl)lysine and Thiamin diphosphate + [Dihydrolipoyllysine-residue (2-methylpropanoyl)transferase] S-(2-methylbutanoyl)dihydrolipoyllysine. 2-Methyl-1-hydroxybutyl-ThPP + Enzyme N6-(lipoyl)lysine <=> [Dihydrolipoyllysine-residue (2-methylpropanoyl)transferase] S-(2-methylbutanoyl)dihydrolipoyllysine + Thiamin diphosphate (R07604, EC 1.2.4.4). Catalysed by 2-oxoisovalerate dehydrogenase E1 component subunit alpha: bckdha.
- Thiamin diphosphate + 2-Oxoadipate => 4-Carboxy-1-hydroxybutyryl-ThPP. 2-Oxoadipate + Thiamin diphosphate <=> 4-Carboxy-1-hydroxybutyryl-ThPP + CO2 (R13166, EC 1.2.4.-). Catalysed by 2-oxoadipate dehydrogenase E1 component: dhtkd1 (130551686).
- 4-Carboxy-1-hydroxybutyryl-ThPP + Enzyme N6-(lipoyl)lysine <=> [Dihydrolipoyllysine-residue succinyltransferase] S-glutaryldihydrolipoyllysine + Thiamin diphosphate (R13167, EC 1.2.4.-). Catalysed by 2-oxoadipate dehydrogenase E1 component: dhtkd1.
- [Dihydrolipoyllysine-residue succinyltransferase] S-glutaryldihydrolipoyllysine => Enzyme N6-(dihydrolipoyl)lysine + Glutaryl-CoA. Glutaryl-CoA + Enzyme N6-(dihydrolipoyl)lysine <=> CoA + [Dihydrolipoyllysine-residue succinyltransferase] S-glutaryldihydrolipoyllysine (R02571, EC 2.3.1.61). Catalysed by 2-oxoglutarate dehydrogenase E2 component (dihydrolipoamide succinyltransferase): dlst (130560081).
- [Dihydrolipoyllysine-residue succinyltransferase] S-succinyldihydrolipoyllysine => Succinyl-CoA + Enzyme N6-(dihydrolipoyl)lysine. Succinyl-CoA + Enzyme N6-(dihydrolipoyl)lysine <=> CoA + [Dihydrolipoyllysine-residue succinyltransferase] S-succinyldihydrolipoyllysine (R02570, EC 2.3.1.61). Catalysed by 2-oxoglutarate dehydrogenase E2 component (dihydrolipoamide succinyltransferase): dlst.
- Lipoyl-AMP => Enzyme N6-(lipoyl)lysine. Lipoyl-AMP + Lipoyl-carrier protein E2 <=> Enzyme N6-(lipoyl)lysine + AMP (R12450). Catalysed by lipoyltransferase 1: lipt1.

## Modules complete in this genome
- Glycine cleavage system (M00621)
- Pyruvate oxidation, pyruvate => acetyl-CoA (M00307)
- Lipoic acid biosynthesis, eukaryotes, octanoyl-ACP => dihydrolipoyl-H (M00882)
- Lipoic acid biosynthesis, animals and bacteria, octanoyl-ACP => dihydrolipoyl-H => dihydrolipoyl-E2 (M00883)
